MapMan bin: Cell cycle organisation > organelle division > plastid division > peptidoglycan system > GlcNAc:UDP-N-acetylmuramic acid pentapeptide-PP-undecaprenol formation
Species: Daucus carota
Database: MapMan bin assignment (PLAZA 5.0)
Identifier: 13.6.1.8.3
Parent bin: Cell cycle organisation > organelle division > plastid division > peptidoglycan system
Child terms with annotated genes: Cell cycle organisation > organelle division > plastid division > peptidoglycan system > GlcNAc:UDP-N-acetylmuramic acid pentapeptide-PP-undecaprenol formation > enzyme MraY (2)

Cell cycle organisation > organelle division > plastid division > peptidoglycan system > GlcNAc:UDP-N-acetylmuramic acid pentapeptide-PP-undecaprenol formation > enzyme MraY (2):
DCAR_003921, DCAR_029765
